# Amino acid metabolism > biosynthesis > shikimate family > shikimate pathway > 3-dehydroquinate dehydratase and shikimate dehydrogenase

Organism: Medicago truncatula
Source: MapMan bin assignment (PLAZA 5.0)

Genes assigned to this bin (2):
- Medtr4g090620
- Medtr7g114190

Identifier: 4.1.5.1.3
Parent bin: Amino acid metabolism > biosynthesis > shikimate family > shikimate pathway
